Transferases: transferring nitrogenous groups (EC 2.6) in the metabolic network rhea_NEIMB of Neisseria meningitidis serogroup B (strain ATCC BAA-335 / MC58)

- phosphoserine transaminase: 2-oxoglutarate + 4-(phosphooxy)-L-threonine <=> (R)-3-hydroxy-2-oxo-4-phosphooxybutanoate + L-glutamate [generic compartment 1]. Genes: NMB1640. EC 2.6.1.52
- pyridoxine 5'-phosphate synthase: 3-amino-2-oxopropyl phosphate + 1-deoxy-D-xylulose 5-phosphate <=> H(+) + pyridoxine 5'-phosphate + phosphate + 2 H2O [generic compartment 1]. Genes: NMB0448. EC 2.6.99.2
- glutamine--fructose-6-phosphate transaminase (isomerizing): beta-D-fructose 6-phosphate + L-glutamine <=> alpha-D-glucosamine 6-phosphate + L-glutamate [generic compartment 1]. Genes: NMB0031. EC 2.6.1.16
- phosphoserine transaminase: O-phospho-L-serine + 2-oxoglutarate <=> 3-phosphooxypyruvate + L-glutamate [generic compartment 1]. Genes: NMB1640. EC 2.6.1.52
- acetylornithine transaminase: N-acetyl-L-glutamate 5-semialdehyde + L-glutamate <=> 2-oxoglutarate + N(2)-acetyl-L-ornithine [generic compartment 1]. Genes: NMB1371. EC 2.6.1.11
- histidinol-phosphate transaminase: 2-oxoglutarate + L-histidinol phosphate <=> 3-(imidazol-4-yl)-2-oxopropyl phosphate + L-glutamate [generic compartment 1]. Genes: NMB1582. EC 2.6.1.9
